IMP biosynthesis via salvage pathway in Candidatus Erwinia dacicola

Class: Purine metabolism. Proteins placed by automatic annotation (unreviewed entries).

Sub-pathway: IMP from hypoxanthine
Step 1 of 1: hypoxanthine phosphoribosyltransferase (EC 2.4.2.8). Genes: hpt (ACZ87_01007, A0A1E7Z4M3)
  IMP + diphosphate = hypoxanthine + 5-phospho-alpha-D-ribose 1-diphosphate [RHEA:17973]
  GMP + diphosphate = guanine + 5-phospho-alpha-D-ribose 1-diphosphate [RHEA:25424]
